Organism: Brachypodium distachyon
Source: MapMan bin assignment (PLAZA 5.0)

MUS81-dependent (5):
LOC100844668, LOC100833052, LOC100834151, LOC100834452, LOC100829380

MUS81-independent (4):
- LOC100821154 (uncharacterized ATP-dependent helicase YprA)
- LOC100832655 (uncharacterized ATP-dependent helicase YprA)
- LOC100841714 (fanconi-associated nuclease 1 homolog)
- LOC100843228 (Fanconi anemia group D2 protein)

Holliday junction resolvase (1):
- LOC100839455 (flap endonuclease GEN-like 1)

Holliday junction resolvase (1):
- LOC100836158 (flap endonuclease GEN-like 2)

MapMan bin: Cell cycle organisation > mitosis and meiosis > meiotic recombination > meiotic crossover > class II interference-insensitive crossover pathway
Identifier: 13.3.5.5.2
Parent bin: Cell cycle organisation > mitosis and meiosis > meiotic recombination > meiotic crossover
Child terms with annotated genes: Cell cycle organisation > mitosis and meiosis > meiotic recombination > meiotic crossover > class II interference-insensitive crossover pathway > MUS81-dependent pathway (5); Cell cycle organisation > mitosis and meiosis > meiotic recombination > meiotic crossover > class II interference-insensitive crossover pathway > MUS81-independent pathway (4); Cell cycle organisation > mitosis and meiosis > meiotic recombination > meiotic crossover > class II interference-insensitive crossover pathway > Holliday junction resolvase (GEN1) (1); Cell cycle organisation > mitosis and meiosis > meiotic recombination > meiotic crossover > class II interference-insensitive crossover pathway > Holliday junction resolvase (SEND1) (1)
